Molybdopterin biosynthesis in Chitinophaga polysaccharea

Class: Cofactor biosynthesis. Proteins placed by automatic annotation (unreviewed entries).

Member: molybdopterin molybdotransferase (EC 2.10.1.1). Genes: FHW36_1011125 (A0A561Q4D5)
  adenylyl-molybdopterin + molybdate = Mo-molybdopterin + AMP + H(+) [RHEA:35047]
Member: GTP 3',8-cyclase (EC 4.1.99.22). Genes: FHW36_1011119 (A0A561Q493)
  GTP + AH2 + S-adenosyl-L-methionine = (8S)-3',8-cyclo-7,8-dihydroguanosine 5'-triphosphate + 5'-deoxyadenosine + L-methionine + A + H(+) [RHEA:49576]
Member: cyclic pyranopterin monophosphate synthase (EC 4.6.1.17). Genes: FHW36_1011124 (A0A561Q4A2)
  (8S)-3',8-cyclo-7,8-dihydroguanosine 5'-triphosphate = cyclic pyranopterin phosphate + diphosphate [RHEA:49580]
Other members. Genes: FHW36_1011121 (A0A561Q498)
